Organism: Drosophila kikkawai. Proteins placed by automatic annotation (unreviewed entries).

Sub-pathway: CTP from cytidine
Step 1 of 3: uridine/cytidine kinase (EC 2.7.1.48). Genes: Uck (A0A6P4I808), l(2)k01209 (A0A6P4IF88)
  uridine + ATP = UMP + ADP + H(+) [RHEA:16825]
  cytidine + ATP = CMP + ADP + H(+) [RHEA:24674]
Step 1 of 3: uridine/cytidine kinase (EC 2.7.1.48). Genes: Uck (A0A6P4HRT3), l(2)k01209 (A0A6P4I2I7)
  cytidine + ATP = CMP + ADP + H(+) [RHEA:24674]
  uridine + ATP = UMP + ADP + H(+) [RHEA:16825]

Pathway: CTP biosynthesis via salvage pathway (pyrimidine metabolism) in Drosophila kikkawai.
